Organism: Lotus japonicus
Source: PlantRegMap (part 4 of 4)
Method: promoter scan with the factor's binding motif, no further support

Genes with the motif in their promoter, continued:
Lj2g3v1105150, Lj4g3v2728250, Lj0g3v0108379, Lj4g3v1153110, Lj1g3v1386430, Lj4g3v2604130, Lj6g3v1966340, Lj1g3v4920030, Lj1g3v3342760, Lj6g3v1318380, Lj4g3v3059260, Lj1g3v2052980, Lj4g3v0609900, Lj6g3v0437240, Lj1g3v3102660, Lj3g3v2664340, Lj4g3v0620040, Lj2g3v2414980, Lj1g3v0162510, Lj4g3v0336860, Lj2g3v1014430, Lj0g3v0106619, Lj1g3v0263020, Lj4g3v0411580, Lj3g3v1983380,
Lj5g3v0890590, Lj1g3v1720030, Lj0g3v0242629, Lj2g3v0179300, Lj0g3v0189539, Lj6g3v1946330, Lj4g3v0149400, Lj0g3v0253809, Lj2g3v1277890, Lj1g3v1787950, Lj2g3v0604240, Lj2g3v2659340, Lj0g3v0018929, Lj3g3v0275690, Lj0g3v0274239, Lj4g3v0149380, Lj6g3v1629720, Lj1g3v4875740, Lj0g3v0074859, Lj2g3v3224560, Lj0g3v0082679, Lj1g3v2447060, Lj0g3v0045419, Lj1g3v3329940, Lj0g3v0098119,
Lj1g3v3206740, Lj0g3v0095369, Lj0g3v0226399, Lj2g3v1368180, Lj6g3v0469660, Lj0g3v0249969, Lj0g3v0288559, Lj0g3v0004519, Lj1g3v1787640, Lj0g3v0002519, Lj3g3v1773040, Lj1g3v4790810, Lj2g3v0536760, Lj1g3v0786020, Lj0g3v0169689, Lj1g3v2585780, Lj2g3v2659330, Lj0g3v0137829, Lj1g3v4578530, Lj0g3v0254329, Lj4g3v2604170, Lj0g3v0252959, Lj5g3v2111910, Lj0g3v0187989, Lj1g3v0640810,
Lj1g3v2942060, Lj4g3v2139990, Lj5g3v1015440, Lj1g3v0411480, Lj3g3v0917040, Lj2g3v1613160, Lj1g3v2295220, Lj0g3v0282239, Lj2g3v3121050, Lj3g3v1876060, Lj5g3v0875350, Lj5g3v1849450, Lj0g3v0287909, Lj0g3v0013779, Lj5g3v2153860, Lj4g3v1333620, Lj1g3v2446030, Lj0g3v0126229, Lj4g3v1719690, Lj0g3v0043429, Lj4g3v2882220, Lj5g3v0681170, Lj4g3v0340910, Lj4g3v1334900, Lj6g3v2275240,
Lj0g3v0172049, Lj4g3v2295520, Lj0g3v0233919, Lj0g3v0132059, Lj1g3v0775800, Lj6g3v1690560, Lj1g3v3833570, Lj1g3v1079430, Lj0g3v0050309, Lj1g3v3053730, Lj0g3v0264959, Lj3g3v3639890, Lj2g3v1090810, Lj0g3v0151489, Lj0g3v0174829, Lj0g3v0185779, Lj0g3v0098379, Lj0g3v0134479, Lj2g3v3188500, Lj5g3v2027190, Lj0g3v0050519, Lj0g3v0194409, Lj0g3v0103999, Lj0g3v0238309, Lj0g3v0246399,
Lj3g3v3236500, Lj2g3v0621190, Lj2g3v0783700, Lj0g3v0261329, Lj3g3v0397290, Lj0g3v0046579, Lj0g3v0095579, Lj0g3v0072739, Lj1g3v1911730, Lj4g3v1586940, Lj1g3v3441330, Lj1g3v3948140, Lj0g3v0207409, Lj3g3v2908380, Lj0g3v0108489, Lj6g3v1104940, Lj6g3v0727910, Lj6g3v0928970, Lj6g3v0815600, Lj5g3v2182580, Lj2g3v3260050, Lj0g3v0284979, Lj0g3v0124919, Lj0g3v0282969, Lj2g3v0638030,
Lj1g3v1219040, Lj1g3v4288940, Lj2g3v1252510, Lj1g3v3381230, Lj0g3v0038269, Lj3g3v3132880, Lj4g3v1683210, Lj0g3v0273499, Lj5g3v0380110, Lj5g3v1015520, Lj6g3v2156560, Lj2g3v2843570, Lj2g3v2124610, Lj0g3v0084519, Lj3g3v1422950, Lj3g3v3079200, Lj2g3v0660300, Lj4g3v1388230, Lj1g3v2536190, Lj4g3v0462690, Lj1g3v3979310, Lj0g3v0277039, Lj4g3v1399950, Lj0g3v0036569, Lj4g3v0668390,
Lj3g3v1631730, Lj0g3v0163669, Lj0g3v0023099, Lj0g3v0076729, Lj1g3v0411430, Lj0g3v0019439, Lj0g3v0035349, Lj1g3v3891770, Lj0g3v0123929, Lj0g3v0101759, Lj5g3v1913970, Lj5g3v1811580, Lj4g3v0000070, Lj4g3v0120320, Lj0g3v0259889, Lj0g3v0210889, Lj1g3v1500500, Lj0g3v0193629, Lj2g3v0621430, Lj0g3v0003579, Lj0g3v0169769, Lj0g3v0047409, Lj0g3v0184099, Lj4g3v0630880, Lj3g3v0429400,
Lj0g3v0061649, Lj4g3v0654310, Lj3g3v0429100, Lj3g3v2247100, Lj1g3v5062570, Lj6g3v1900290, Lj1g3v4752510, Lj3g3v3033180, Lj2g3v3246840, Lj6g3v1823200, Lj4g3v1635460, Lj0g3v0261819, Lj1g3v0052080, Lj1g3v3902490, Lj5g3v1415210, Lj0g3v0048899, Lj5g3v0712190, Lj0g3v0217299, Lj4g3v0288340, Lj0g3v0241469, Lj5g3v1598490, Lj0g3v0185329, Lj0g3v0060259, Lj3g3v1931850, Lj0g3v0208179,
Lj0g3v0165419, Lj0g3v0002959, Lj1g3v1385150, Lj0g3v0246849, Lj6g3v1093540, Lj5g3v1427690, Lj0g3v0112299, Lj0g3v0012359, Lj2g3v0025930, Lj0g3v0219799, Lj1g3v3317490, Lj0g3v0269879, Lj1g3v3902690, Lj5g3v2256180, Lj2g3v3341850, Lj0g3v0136949, Lj0g3v0002439, Lj2g3v2016210, Lj1g3v4093310, Lj0g3v0039309, Lj0g3v0139269, Lj3g3v0429500, Lj4g3v0768480, Lj2g3v2351570, Lj0g3v0237719,
Lj0g3v0124189, Lj3g3v3690080, Lj0g3v0178239, Lj0g3v0185169, Lj0g3v0019679, Lj0g3v0217819, Lj5g3v0510980, Lj4g3v0462670, Lj1g3v1289180, Lj1g3v4830290, Lj0g3v0083119, Lj6g3v0859000, Lj3g3v0200830, Lj1g3v3078350, Lj0g3v0147099, Lj1g3v1233770, Lj0g3v0086019, Lj1g3v4317500, Lj0g3v0243029, Lj1g3v1955070, Lj4g3v0151610, Lj0g3v0107149, Lj2g3v0636150, Lj3g3v1957910, Lj0g3v0099249,
Lj5g3v1131880, Lj6g3v1707240, Lj0g3v0176349, Lj2g3v3109770, Lj5g3v0670480, Lj0g3v0026929, Lj3g3v1112950, Lj1g3v2584580, Lj0g3v0003629, Lj3g3v2210440, Lj0g3v0003539, Lj6g3v0183680, Lj2g3v1499250, Lj1g3v3948110, Lj6g3v1742790, Lj1g3v4578830, Lj0g3v0243719, Lj0g3v0130249, Lj3g3v2316670, Lj5g3v0085130, Lj0g3v0019209, Lj0g3v0180879, Lj0g3v0222609, Lj5g3v0817580, Lj0g3v0103009,
Lj0g3v0142519, Lj0g3v0059859, Lj4g3v1539300, Lj1g3v2512710, Lj6g3v1880000, Lj0g3v0288679, Lj3g3v0421650, Lj0g3v0114759, Lj0g3v0270779, Lj4g3v0409490, Lj4g3v1604510, Lj1g3v0352040, Lj5g3v0659660, Lj3g3v0290250, Lj1g3v2373600, Lj0g3v0046469, Lj5g3v0309030, Lj4g3v1090510, Lj1g3v3716850, Lj0g3v0106399, Lj0g3v0003089, Lj1g3v1648940, Lj0g3v0282079, Lj4g3v1315020, Lj3g3v2809310,
Lj0g3v0200259, Lj2g3v1378690, Lj6g3v1065910, Lj0g3v0225909, Lj0g3v0248519, Lj0g3v0044759, Lj1g3v1503600, Lj0g3v0139549, Lj0g3v0278359, Lj5g3v1003970, Lj4g3v1223740, Lj4g3v2641060, Lj1g3v0411450, Lj0g3v0035319, Lj1g3v2096030, Lj1g3v4554580, Lj5g3v0615770, Lj4g3v3099240, Lj0g3v0196249, Lj4g3v1970870, Lj3g3v2873630, Lj3g3v0966060, Lj3g3v3337540, Lj0g3v0005099, Lj1g3v0162530,
Lj4g3v0254220, Lj6g3v1463960, Lj0g3v0247749, Lj0g3v0221039, Lj2g3v2661790, Lj1g3v1787990, Lj0g3v0059689, Lj0g3v0085109, Lj1g3v3688880, Lj0g3v0095979, Lj0g3v0098039, Lj5g3v2029440, Lj6g3v0508400, Lj1g3v4275470, Lj0g3v0193739, Lj1g3v5060680, Lj0g3v0109949, Lj0g3v0046979, Lj0g3v0146389, Lj0g3v0243389, Lj1g3v3137940, Lj0g3v0137999, Lj0g3v0209289, Lj4g3v0770910, Lj1g3v2842340,
Lj0g3v0085339, Lj0g3v0193749, Lj2g3v3107360, Lj5g3v1872990, Lj3g3v2809110, Lj3g3v0429620, Lj0g3v0226249, Lj3g3v0549670, Lj1g3v5034940, Lj1g3v2095790, Lj1g3v2883820, Lj3g3v0478180, Lj0g3v0239969, Lj3g3v2515290, Lj1g3v2373650, Lj4g3v2034050, Lj5g3v1530040, Lj1g3v2582200, Lj4g3v2917570, Lj5g3v1015760, Lj0g3v0225609, Lj4g3v1130600, Lj3g3v3541710, Lj0g3v0287459, Lj2g3v0741700,
Lj0g3v0133409, Lj5g3v0900880, Lj0g3v0092049, Lj1g3v5062430, Lj1g3v3102650, Lj0g3v0240869, Lj3g3v2316610, Lj3g3v1953330, Lj0g3v0272949, Lj5g3v1003320, Lj3g3v3678750, Lj0g3v0050019, Lj4g3v0771140, Lj0g3v0075839, Lj0g3v0142259, Lj2g3v3245760, Lj2g3v2985960, Lj2g3v3318830, Lj1g3v2584600, Lj1g3v2811620, Lj5g3v0963200, Lj1g3v0526530, Lj3g3v1668320, Lj5g3v1615820, Lj0g3v0167869,
Lj0g3v0269619, Lj0g3v0068509, Lj0g3v0209019, Lj0g3v0012079, Lj0g3v0043459, Lj1g3v2036540, Lj0g3v0211039, Lj1g3v4528390, Lj1g3v4382270, Lj5g3v1696800, Lj4g3v0445540, Lj5g3v2218230, Lj0g3v0089259, Lj0g3v0093239, Lj2g3v1980720, Lj4g3v0189970, Lj0g3v0086929, Lj0g3v0120989, Lj4g3v0987820, Lj3g3v1132620, Lj4g3v2020550, Lj1g3v4694400, Lj4g3v1327680, Lj1g3v5034530, Lj4g3v1514850,
Lj0g3v0077919, Lj3g3v3627890, Lj4g3v0462680, Lj1g3v4446910, Lj4g3v0450920, Lj1g3v1318070, Lj0g3v0150079, Lj0g3v0024059, Lj3g3v1956730, Lj0g3v0268909, Lj0g3v0231339, Lj6g3v0928860, Lj1g3v3608330, Lj0g3v0090909, Lj5g3v0875500, Lj1g3v2659330, Lj1g3v3556880, Lj0g3v0014209, Lj0g3v0207699, Lj5g3v0706620, Lj1g3v0037790, Lj0g3v0246269, Lj2g3v2414960, Lj3g3v0965860, Lj5g3v0890620,
Lj5g3v0627050, Lj0g3v0011249, Lj1g3v0969970, Lj0g3v0006369, Lj0g3v0086629, Lj2g3v1172570, Lj4g3v1539380, Lj6g3v1355440, Lj2g3v2412430, Lj5g3v0747050, Lj1g3v4450500, Lj5g3v0659900, Lj6g3v2255720, Lj0g3v0170499, Lj0g3v0055179, Lj1g3v4457750, Lj4g3v1561580, Lj2g3v1647740, Lj5g3v1548730, Lj1g3v1991620, Lj2g3v2540620, Lj1g3v4721700, Lj3g3v0394870, Lj4g3v2225670, Lj0g3v0079029,
Lj1g3v1316890, Lj0g3v0162779, Lj4g3v3113440, Lj2g3v1550180, Lj0g3v0082069, Lj2g3v2086510, Lj3g3v0950830, Lj5g3v0255700, Lj2g3v1985230, Lj5g3v0841050, Lj2g3v0632060, Lj1g3v3943590, Lj4g3v2603590, Lj3g3v3056690, Lj0g3v0271699, Lj0g3v0068819, Lj0g3v0192389, Lj4g3v0073540, Lj2g3v1131800, Lj0g3v0250879, Lj3g3v1113610, Lj0g3v0209139, Lj1g3v3384630, Lj4g3v1635390, Lj1g3v4528350,
Lj0g3v0014479, Lj0g3v0181419, Lj5g3v2151520, Lj5g3v0402710, Lj4g3v0451270, Lj4g3v1152950, Lj0g3v0116679, Lj4g3v0177650, Lj3g3v0551850, Lj4g3v0412760, Lj0g3v0196469, Lj0g3v0022969, Lj3g3v2210380, Lj3g3v0548520, Lj1g3v0112700, Lj0g3v0061479, Lj2g3v0634920, Lj3g3v2807880, Lj4g3v2819910, Lj4g3v0506930, Lj0g3v0011499, Lj0g3v0017259, Lj0g3v0238029, Lj4g3v2527070, Lj1g3v1363250,
Lj0g3v0201679, Lj1g3v3646450, Lj4g3v0575430, Lj0g3v0200019, Lj4g3v3043820, Lj5g3v1699050, Lj2g3v1925750, Lj0g3v0283689, Lj0g3v0248669, Lj1g3v4275510, Lj5g3v1914100, Lj4g3v0879140, Lj0g3v0006699, Lj1g3v3217950, Lj1g3v4578920, Lj1g3v1664440, Lj0g3v0049349, Lj1g3v1362110, Lj0g3v0219289, Lj5g3v1699300, Lj1g3v4483910, Lj2g3v0533490, Lj3g3v0948950, Lj3g3v1602790, Lj1g3v3218080,
Lj5g3v0963140, Lj2g3v0604390, Lj0g3v0241989, Lj2g3v0025920, Lj0g3v0246879, Lj0g3v0120139, Lj5g3v1176780, Lj5g3v0323490, Lj0g3v0244309, Lj0g3v0272549, Lj0g3v0234809, Lj0g3v0106379, Lj0g3v0264979, Lj0g3v0161689, Lj0g3v0073449, Lj1g3v0037780, Lj0g3v0161269, Lj0g3v0168939, Lj3g3v1983520, Lj4g3v2364130, Lj4g3v0137760, Lj0g3v0224529, Lj2g3v2400280, Lj0g3v0161829, Lj0g3v0152279,
Lj2g3v1989180, Lj1g3v4667910, Lj1g3v4804130, Lj0g3v0146129, Lj5g3v2220280, Lj3g3v0428660, Lj0g3v0174469, Lj0g3v0285569, Lj4g3v0341130, Lj0g3v0042429, Lj4g3v1202070, Lj3g3v2038700, Lj1g3v0651940, Lj1g3v2809270, Lj1g3v0593130, Lj6g3v0961570, Lj0g3v0048879, Lj1g3v4118220.3, Lj2g3v0934050, Lj0g3v0198779, Lj0g3v0047489, Lj0g3v0163919, Lj3g3v1696690, Lj5g3v0615340, Lj3g3v2210340,
Lj0g3v0005509, Lj5g3v0962750, Lj6g3v1931430, Lj3g3v0461010, Lj0g3v0159899, Lj4g3v1154480, Lj5g3v1003370, Lj6g3v1468250, Lj4g3v0450290, Lj6g3v1333240, Lj1g3v1222530, Lj0g3v0015069, Lj2g3v0093720, Lj0g3v0009249, Lj1g3v4154920, Lj4g3v1329720, Lj5g3v2182420, Lj0g3v0272539, Lj1g3v1290520, Lj4g3v1130590, Lj3g3v2453350, Lj3g3v1876210, Lj3g3v2886950, Lj3g3v0300670, Lj4g3v2336850,
Lj0g3v0094679, Lj3g3v0461070, Lj4g3v1235920, Lj0g3v0096049, Lj0g3v0068249, Lj1g3v0604790, Lj1g3v1708950, Lj0g3v0076559, Lj1g3v2393270, Lj0g3v0275669, Lj3g3v1667280, Lj2g3v0251130, Lj6g3v1066000, Lj6g3v1078150, Lj0g3v0044769, Lj4g3v1083890, Lj1g3v4103640, Lj3g3v1407460, Lj0g3v0078179, Lj0g3v0194269, Lj1g3v1498450, Lj1g3v4931650, Lj3g3v2810110, Lj1g3v4838310, Lj3g3v3154020,
Lj4g3v3002410, Lj0g3v0046939, Lj1g3v0524380, Lj4g3v0654140, Lj0g3v0262319, Lj4g3v0484330, Lj0g3v0007139, Lj2g3v0661610, Lj5g3v1003580, Lj6g3v1690540, Lj3g3v1113090, Lj2g3v0694680, Lj1g3v3023880, Lj5g3v0838850, Lj0g3v0207839, Lj5g3v0106020, Lj0g3v0286489, Lj5g3v1849440, Lj0g3v0094829, Lj1g3v3690360, Lj2g3v2661510, Lj0g3v0140399, Lj5g3v2298050, Lj0g3v0014149, Lj0g3v0160449,
Lj6g3v0156080, Lj2g3v2002010, Lj0g3v0285269, Lj0g3v0154749, Lj0g3v0139179, Lj0g3v0121129, Lj1g3v0362060, Lj5g3v1017010, Lj0g3v0208619, Lj0g3v0043919, Lj1g3v4727880, Lj0g3v0112859, Lj4g3v2215390, Lj0g3v0185259, Lj0g3v0081019, Lj2g3v3338950, Lj1g3v1387010, Lj2g3v1090830, Lj6g3v1334260, Lj6g3v1443340, Lj1g3v0465660, Lj5g3v1865710, Lj4g3v0630810, Lj0g3v0022989, Lj3g3v1297000,
Lj1g3v4753250, Lj6g3v0462260, Lj0g3v0167549, Lj5g3v0616100, Lj2g3v1391590, Lj0g3v0055139, Lj0g3v0076709, Lj0g3v0114579, Lj2g3v3126730, Lj6g3v2041940, Lj0g3v0081269, Lj0g3v0000229, Lj3g3v0742550, Lj3g3v1074960, Lj1g3v4694350, Lj0g3v0008739, Lj2g3v2904900, Lj0g3v0238339, Lj0g3v0148929, Lj0g3v0172449, Lj0g3v0008459, Lj3g3v0462270, Lj6g3v1825290, Lj0g3v0082649, Lj0g3v0015569,
Lj0g3v0262679, Lj4g3v0336600, Lj1g3v2894980, Lj2g3v1014160, Lj3g3v1528110, Lj0g3v0173319, Lj5g3v0508280, Lj1g3v3835820, Lj3g3v2693320, Lj0g3v0237179, Lj0g3v0108499, Lj2g3v0727380, Lj0g3v0024049, Lj4g3v2704660, Lj3g3v0950130, Lj2g3v0911790, Lj0g3v0249979, Lj4g3v2375040, Lj2g3v1349150, Lj4g3v0879070, Lj0g3v0271219, Lj0g3v0206559, Lj0g3v0247349, Lj5g3v1498180, Lj1g3v3753770,
Lj0g3v0225319, Lj3g3v2563430, Lj2g3v2661620, Lj2g3v0635600, Lj0g3v0252129, Lj0g3v0152289, Lj1g3v4578880, Lj6g3v0405290, Lj5g3v0746970, Lj0g3v0161159, Lj4g3v2819940, Lj0g3v0072919, Lj0g3v0192189, Lj4g3v1333240, Lj0g3v0124509, Lj0g3v0111349, Lj2g3v0677970, Lj1g3v3089440, Lj0g3v0087779, Lj1g3v0627420, Lj1g3v3597210, Lj0g3v0080499, Lj0g3v0108759, Lj4g3v2191460, Lj0g3v0073199,
Lj0g3v0016109, Lj0g3v0207529, Lj5g3v2113380, Lj4g3v2348000, Lj2g3v3224240, Lj5g3v0963070, Lj2g3v2183270, Lj2g3v1468010, Lj0g3v0157409, Lj5g3v1796820, Lj3g3v1297250, Lj0g3v0070359, Lj0g3v0067499, Lj0g3v0209059, Lj1g3v1290440, Lj0g3v0150809, Lj2g3v0345140, Lj5g3v1097060, Lj1g3v3847320, Lj1g3v0414810, Lj0g3v0188759, Lj3g3v0370430, Lj0g3v0056969, Lj2g3v0632770, Lj4g3v0462710,
Lj0g3v0272909, Lj0g3v0136439, Lj3g3v3107610, Lj0g3v0275329, Lj3g3v3639410, Lj0g3v0198899, Lj5g3v0817400, Lj1g3v1182040, Lj2g3v1643280, Lj4g3v2265230, Lj3g3v0549660, Lj1g3v4433200, Lj0g3v0017299, Lj0g3v0174689, Lj3g3v0741510, Lj0g3v0219809, Lj0g3v0098169, Lj3g3v0127210, Lj5g3v1004400, Lj1g3v1478280, Lj1g3v2265070, Lj0g3v0233289, Lj2g3v3320680, Lj0g3v0240039, Lj6g3v1077140,
Lj5g3v1497950, Lj3g3v0462090, Lj4g3v1345760, Lj6g3v0727690, Lj2g3v0039200, Lj0g3v0148259, Lj3g3v2837410, Lj1g3v2280660, Lj0g3v0163429, Lj0g3v0094709, Lj0g3v0281489, Lj1g3v0764270, Lj3g3v0428690, Lj5g3v1849430, Lj6g3v2192280, Lj0g3v0235249, Lj4g3v2742850, Lj0g3v0268689, Lj0g3v0258049, Lj0g3v0131809, Lj0g3v0196579, Lj6g3v0435090, Lj0g3v0266329, Lj2g3v2537490, Lj1g3v3458580,
Lj4g3v1062220, Lj2g3v1326360, Lj3g3v3541690, Lj1g3v4140620, Lj1g3v1560330, Lj2g3v1192900, Lj1g3v2626220, Lj6g3v1177210, Lj3g3v0428350, Lj4g3v1107440, Lj6g3v0740010, Lj2g3v2889800, Lj2g3v1277820, Lj0g3v0135529, Lj0g3v0282469, Lj0g3v0251999, Lj0g3v0055029, Lj0g3v0226869, Lj1g3v4435480, Lj6g3v0714540, Lj0g3v0219309, Lj2g3v2336360, Lj6g3v0669970, Lj0g3v0075049, Lj0g3v0187639,
Lj3g3v2341040, Lj1g3v2776590, Lj1g3v1363400, Lj5g3v1953040, Lj1g3v4317600, Lj1g3v2656170, Lj3g3v3097570, Lj1g3v1092570, Lj4g3v0484830, Lj0g3v0038019, Lj5g3v1401630, Lj6g3v0574860, Lj4g3v2120410, Lj0g3v0057629, Lj6g3v2274580, Lj0g3v0057989, Lj1g3v0037720, Lj0g3v0102799, Lj6g3v2171910, Lj1g3v3418780, Lj4g3v2644160, Lj0g3v0228809, Lj0g3v0042719, Lj1g3v0465560, Lj1g3v1183560,
Lj5g3v1548760, Lj4g3v2140230, Lj1g3v0410200, Lj6g3v0575010, Lj1g3v0705420, Lj5g3v1176890, Lj3g3v2769310, Lj4g3v0015340, Lj6g3v1653350, Lj5g3v0085150, Lj3g3v1393810, Lj1g3v0426450, Lj6g3v0607090, Lj0g3v0251509, Lj0g3v0149559, Lj4g3v0450760, Lj3g3v1475660, Lj1g3v0627530, Lj1g3v2295240, Lj0g3v0013919, Lj0g3v0151969, Lj3g3v3314930, Lj4g3v0149390, Lj3g3v0427310, Lj4g3v2093770,
Lj0g3v0208109, Lj4g3v1635580, Lj0g3v0046229, Lj4g3v1389280, Lj1g3v1527470, Lj2g3v1880820, Lj3g3v2320750, Lj1g3v2611490, Lj4g3v1881970, Lj6g3v2080270, Lj6g3v2017370, Lj3g3v3056820, Lj6g3v1382200, Lj0g3v0074899, Lj3g3v0719900, Lj4g3v0149360, Lj3g3v0681800, Lj0g3v0098139, Lj4g3v0386050, Lj2g3v2904910, Lj2g3v3019690, Lj2g3v0914960, Lj4g3v0070730, Lj3g3v0937900, Lj6g3v0466660,
Lj6g3v0925840, Lj1g3v5020770, Lj0g3v0171049, Lj4g3v0485400, Lj0g3v0286819, Lj6g3v0727880, Lj0g3v0122629, Lj6g3v1358620, Lj3g3v3615680, Lj5g3v1697520, Lj4g3v0450170, Lj0g3v0132049, Lj0g3v0130599, Lj5g3v0705380, Lj1g3v4012800, Lj0g3v0059309, Lj0g3v0150019, Lj1g3v4764650, Lj2g3v3337440, Lj3g3v2809180, Lj0g3v0167269, Lj0g3v0144809, Lj5g3v1903700, Lj1g3v2063090, Lj4g3v2824380,
Lj0g3v0179689, Lj5g3v0710960, Lj2g3v1659620, Lj6g3v1050160, Lj5g3v0747060, Lj0g3v0210299, Lj1g3v1686770, Lj6g3v0216960, Lj0g3v0178759, Lj1g3v2315260, Lj4g3v0450160, Lj1g3v2559440, Lj0g3v0172549, Lj6g3v0635320, Lj0g3v0251849, Lj0g3v0221029, Lj0g3v0022159, Lj6g3v0143890, Lj0g3v0276819, Lj6g3v2006970, Lj4g3v3002440, Lj3g3v2693350, Lj4g3v2371610, Lj1g3v1276990, Lj4g3v0793350,
Lj2g3v2647190, Lj3g3v0428410, Lj0g3v0010689, Lj3g3v2576930, Lj0g3v0180409, Lj5g3v0712250, Lj4g3v1683060, Lj0g3v0144449, Lj0g3v0036329, Lj0g3v0246309, Lj4g3v1881800, Lj5g3v0406130, Lj2g3v0392960, Lj1g3v0592070, Lj3g3v2741820, Lj0g3v0058639, Lj1g3v3024070, Lj0g3v0142789, Lj1g3v0841240, Lj0g3v0166159, Lj0g3v0198559, Lj3g3v2315310, Lj3g3v3006150, Lj0g3v0087379, Lj5g3v0706530,
Lj5g3v1811100, Lj1g3v4807620, Lj3g3v0439780, Lj0g3v0154339, Lj0g3v0180139, Lj3g3v2172630, Lj4g3v2575020, Lj1g3v4303230, Lj6g3v0388020, Lj0g3v0185419, Lj1g3v3975670, Lj5g3v0405030, Lj0g3v0080349, Lj3g3v0966710, Lj1g3v3580640, Lj4g3v1327610, Lj2g3v1729110, Lj0g3v0055129, Lj2g3v0776880, Lj1g3v3833980, Lj3g3v3613600, Lj3g3v3747730, Lj2g3v2657270, Lj2g3v1364770, Lj4g3v0484350,
Lj0g3v0100499, Lj3g3v2210370, Lj5g3v1117180, Lj0g3v0175949, Lj1g3v3646400, Lj2g3v0523240, Lj5g3v0255740, Lj3g3v3054560, Lj0g3v0168019, Lj0g3v0055679, Lj0g3v0250109, Lj2g3v2001410, Lj3g3v2285480, Lj1g3v3244550, Lj0g3v0038299, Lj0g3v0144829, Lj0g3v0008689, Lj2g3v3318870, Lj6g3v0779870, Lj0g3v0021449, Lj5g3v2241100, Lj0g3v0156279, Lj1g3v2581110, Lj0g3v0008659, Lj4g3v1388430,
Lj3g3v3363510, Lj1g3v0027690, Lj1g3v0415050, Lj1g3v1222460, Lj0g3v0068389, Lj3g3v2520100, Lj6g3v1934100, Lj0g3v0155849, Lj3g3v1981300, Lj5g3v2298240, Lj2g3v2557950, Lj6g3v0777230, Lj3g3v0755400, Lj4g3v0669770, Lj0g3v0131569, Lj0g3v0121649, Lj4g3v3112720, Lj1g3v4693230, Lj0g3v0183579, Lj2g3v1437130, Lj6g3v0609850, Lj1g3v4763960, Lj2g3v0919470, Lj3g3v0397280, Lj2g3v2001420,
Lj0g3v0106389, Lj3g3v0429110, Lj3g3v0948290, Lj0g3v0243019, Lj0g3v0080769, Lj2g3v0724280, Lj0g3v0246209, Lj6g3v0918850, Lj0g3v0153689, Lj0g3v0196009, Lj0g3v0279119, Lj0g3v0004899, Lj4g3v0938830, Lj0g3v0181679, Lj3g3v0821520, Lj0g3v0150479.2, Lj0g3v0120839, Lj4g3v3099230, Lj6g3v0815800, Lj0g3v0036009, Lj0g3v0088319, Lj2g3v0812020, Lj4g3v2963420, Lj3g3v2661960, Lj2g3v1079590,
Lj4g3v1389160, Lj0g3v0283539, Lj0g3v0050639, Lj0g3v0218679, Lj5g3v1927340, Lj1g3v3063840, Lj0g3v0238549, Lj4g3v0668170, Lj5g3v0528760, Lj0g3v0274479, Lj3g3v0755110, Lj0g3v0221989, Lj5g3v1817300, Lj3g3v1407340, Lj6g3v0607160, Lj2g3v1549820, Lj2g3v0025890, Lj2g3v1729170, Lj4g3v1212340, Lj0g3v0068439, Lj3g3v0932390, Lj5g3v0196900, Lj1g3v0113000, Lj2g3v0276660, Lj4g3v1062170,
Lj0g3v0263989, Lj0g3v0240029, Lj0g3v0173019, Lj1g3v0244600, Lj0g3v0234269, Lj5g3v1207950, Lj0g3v0209449, Lj0g3v0225769, Lj0g3v0197469, Lj0g3v0048649, Lj4g3v1152980, Lj5g3v2060740, Lj2g3v2411420, Lj2g3v2878260, Lj3g3v3237960.2, Lj1g3v1787780, Lj1g3v1842270, Lj1g3v3918110.2, Lj2g3v0738550, Lj1g3v0725850, Lj5g3v2111950, Lj0g3v0134229, Lj1g3v0579430, Lj6g3v0927380, Lj1g3v4680340,
Lj5g3v2110900, Lj5g3v2045440, Lj4g3v0177480, Lj0g3v0278109, Lj6g3v1138480, Lj2g3v2878410, Lj2g3v1014210, Lj0g3v0261859, Lj4g3v0633520, Lj2g3v0920500, Lj1g3v0450140, Lj0g3v0105389, Lj0g3v0014099, Lj0g3v0240959, Lj6g3v0486210, Lj3g3v1393780, Lj0g3v0253919, Lj1g3v0416410.3, Lj1g3v1182020, Lj3g3v2297650, Lj0g3v0122289, Lj0g3v0179969, Lj0g3v0153159, Lj6g3v0959360, Lj5g3v2237550,
Lj2g3v2001540, Lj6g3v0778680, Lj0g3v0041229, Lj1g3v0948640, Lj4g3v0280890, Lj0g3v0120399, Lj0g3v0023569, Lj1g3v3690070, Lj0g3v0083849, Lj5g3v0963060, Lj3g3v0427290, Lj6g3v1078160, Lj1g3v4615510, Lj0g3v0055499, Lj0g3v0172729, Lj0g3v0041949, Lj0g3v0150949, Lj1g3v4805290, Lj4g3v0485930, Lj2g3v1984670, Lj6g3v2044660, Lj5g3v1207810, Lj0g3v0045289, Lj0g3v0042709, Lj5g3v0963110,
Lj0g3v0234399, Lj5g3v0659590, Lj4g3v2172780, Lj0g3v0134419, Lj0g3v0143919, Lj2g3v1705460, Lj3g3v2038590, Lj6g3v0315140, Lj1g3v4014000, Lj3g3v0965750, Lj5g3v0104830, Lj1g3v3390060, Lj1g3v3904380, Lj3g3v1238840, Lj0g3v0172819, Lj6g3v1693570, Lj5g3v2133720, Lj3g3v2718790, Lj0g3v0239889, Lj2g3v0191560, Lj0g3v0156589, Lj1g3v2580810, Lj1g3v0053660, Lj0g3v0082189, Lj0g3v0213959,
Lj0g3v0014319, Lj3g3v0349270, Lj5g3v0586870, Lj3g3v0290110, Lj1g3v3980440, Lj1g3v3608460, Lj3g3v2236900, Lj0g3v0238839, Lj0g3v0103749, Lj5g3v2179900, Lj0g3v0181729, Lj3g3v0950420, Lj1g3v3063940, Lj1g3v0579460, Lj0g3v0170039, Lj3g3v0662770, Lj1g3v1134130, Lj0g3v0276039, Lj4g3v2775620, Lj3g3v0290000, Lj0g3v0085179, Lj0g3v0105959, Lj1g3v4484130, Lj0g3v0251949, Lj2g3v1364650,
Lj0g3v0064049, Lj1g3v0415790, Lj0g3v0149549, Lj1g3v4848440, Lj3g3v1591630, Lj6g3v0521760, Lj3g3v3430220, Lj5g3v1177000, Lj5g3v1341880, Lj0g3v0152209, Lj1g3v4181230, Lj0g3v0161049, Lj2g3v2135960, Lj5g3v0841320, Lj0g3v0229499, Lj5g3v2258610, Lj1g3v1147300, Lj2g3v2352610, Lj3g3v0755130, Lj0g3v0249859, Lj2g3v1550570, Lj1g3v1548730, Lj0g3v0278419, Lj0g3v0003029, Lj6g3v1916010,
Lj3g3v1642100, Lj0g3v0200399, Lj0g3v0142779, Lj0g3v0070229, Lj0g3v0165429, Lj1g3v1091510, Lj3g3v1378250, Lj0g3v0200409, Lj0g3v0278689, Lj0g3v0287939, Lj0g3v0099799, Lj0g3v0114109, Lj0g3v0127859, Lj5g3v0085030, Lj3g3v0681700, Lj0g3v0196299, Lj2g3v3338960, Lj4g3v1107580, Lj2g3v1695200, Lj6g3v2192230, Lj2g3v0345080, Lj0g3v0182019, Lj0g3v0168619, Lj0g3v0257479, Lj6g3v1880300,
Lj1g3v4419900, Lj0g3v0035499, Lj2g3v3339680, Lj6g3v0964670, Lj1g3v1720120, Lj0g3v0255449, Lj3g3v0669070, Lj5g3v0308690, Lj0g3v0155399, Lj5g3v0276970, Lj0g3v0244079, Lj4g3v2400690, Lj3g3v1101760, Lj5g3v0855720, Lj4g3v2214910, Lj0g3v0265019, Lj0g3v0192299, Lj3g3v1855680, Lj6g3v0778660, Lj1g3v1039380, Lj0g3v0105619, Lj2g3v1192940, Lj1g3v0841580, Lj2g3v0658220, Lj0g3v0172559,
Lj0g3v0125679, Lj6g3v1933980, Lj0g3v0227089, Lj1g3v3417770, Lj1g3v3690060, Lj1g3v2082100, Lj0g3v0286099, Lj3g3v1411760, Lj0g3v0225649, Lj2g3v2878270, Lj0g3v0208649, Lj2g3v0044980, Lj3g3v3337560, Lj2g3v2002180, Lj3g3v2414270, Lj6g3v2274300, Lj0g3v0098429, Lj1g3v0426430, Lj4g3v2989040, Lj0g3v0277589, Lj2g3v3044230, Lj0g3v0274089, Lj2g3v2017670, Lj2g3v0743240, Lj4g3v1440780,
Lj5g3v1004290, Lj5g3v0931550, Lj0g3v0143329, Lj0g3v0193079, Lj0g3v0249579, Lj1g3v0244730, Lj2g3v2099820, Lj0g3v0056449, Lj0g3v0066659, Lj1g3v4093510, Lj1g3v2036520, Lj1g3v3891820, Lj0g3v0048309, Lj0g3v0096069, Lj3g3v1048920, Lj0g3v0083769, Lj1g3v4578520, Lj2g3v0635180, Lj0g3v0142009, Lj0g3v0189259, Lj1g3v4565180, Lj1g3v1134160, Lj0g3v0242539, Lj3g3v3214320, Lj0g3v0091379,
Lj2g3v2807710, Lj1g3v3018840, Lj3g3v0718510, Lj3g3v0592200, Lj5g3v1500420, Lj1g3v0705430, Lj1g3v1787740, Lj0g3v0178039, Lj1g3v0524400, Lj3g3v0000030, Lj3g3v1294580, Lj0g3v0252989, Lj0g3v0018639, Lj3g3v2416320, Lj1g3v0911990, Lj1g3v2326710, Lj1g3v2294940, Lj4g3v1877050, Lj0g3v0164829, Lj2g3v2856040, Lj0g3v0034919, Lj0g3v0002019, Lj2g3v1119560, Lj0g3v0003129, Lj5g3v0539690,
Lj4g3v2523910, Lj5g3v2060750, Lj4g3v1599320, Lj5g3v2045570, Lj6g3v1468240, Lj0g3v0024419, Lj0g3v0236189, Lj0g3v0164279, Lj0g3v0013439, Lj1g3v0246780, Lj2g3v1242280, Lj1g3v1955050, Lj2g3v1024240, Lj1g3v3441410, Lj6g3v2203700, Lj1g3v3646370, Lj6g3v1915620, Lj2g3v2843060, Lj4g3v2785800, Lj2g3v1014360, Lj4g3v1880330, Lj1g3v0672150, Lj0g3v0185459, Lj0g3v0018439, Lj1g3v3943520,
Lj0g3v0154929, Lj0g3v0115359, Lj0g3v0200989, Lj0g3v0246129, Lj1g3v0262010, Lj6g3v0057790, Lj6g3v0108660, Lj5g3v1207880, Lj1g3v3892280, Lj2g3v2125010, Lj0g3v0009179, Lj1g3v2095460, Lj0g3v0102309, Lj0g3v0047989, Lj0g3v0060759, Lj0g3v0149629, Lj1g3v3765030, Lj1g3v1810090, Lj5g3v1129660, Lj1g3v0984240, Lj4g3v2203590, Lj4g3v1335240, Lj6g3v0109740, Lj2g3v0435560, Lj1g3v3462900,
Lj0g3v0146119, Lj5g3v0511010, Lj5g3v2099730, Lj3g3v3654520, Lj2g3v0658160, Lj0g3v0271319, Lj1g3v3182300, Lj0g3v0178609, Lj0g3v0260289, Lj4g3v2020430, Lj6g3v1090150, Lj0g3v0210529, Lj0g3v0235999, Lj2g3v1984800, Lj6g3v0435110, Lj2g3v0704820, Lj2g3v1292130, Lj1g3v2611460, Lj0g3v0059809, Lj0g3v0265479, Lj1g3v1788260, Lj0g3v0126559, Lj1g3v2808100, Lj0g3v0286789, Lj3g3v2388750,
Lj4g3v1327690, Lj5g3v0855870, Lj6g3v0227440, Lj0g3v0092039, Lj6g3v0937040, Lj1g3v3847160, Lj0g3v0173589, Lj0g3v0236939, Lj4g3v1440770, Lj1g3v2512570, Lj1g3v4483760, Lj3g3v3376200, Lj0g3v0212259, Lj0g3v0127419, Lj0g3v0014249, Lj6g3v0607180, Lj0g3v0056189, Lj2g3v0227020, Lj1g3v4515640, Lj0g3v0266999, Lj0g3v0202339, Lj0g3v0090559, Lj0g3v0227099, Lj0g3v0277929, Lj4g3v1813510,
Lj2g3v3338890, Lj0g3v0151639, Lj1g3v3832550, Lj1g3v2627500, Lj1g3v3833770, Lj2g3v0631880, Lj2g3v1659350, Lj3g3v0275710, Lj0g3v0209769, Lj0g3v0275359, Lj1g3v3858550, Lj0g3v0202019, Lj6g3v1791970, Lj4g3v2575010, Lj1g3v2431860, Lj0g3v0254309, Lj6g3v1468260, Lj1g3v1548850, Lj1g3v1527600, Lj2g3v1647700, Lj6g3v0523920, Lj0g3v0019459, Lj4g3v2949960, Lj0g3v0162039, Lj3g3v1340380,
Lj4g3v0686470, Lj3g3v2575970, Lj0g3v0073229, Lj6g3v2006230, Lj0g3v0285059, Lj0g3v0198009, Lj2g3v1644360, Lj1g3v0246810, Lj4g3v1037610, Lj4g3v1881260, Lj3g3v2341070, Lj1g3v1526320, Lj2g3v0914340, Lj1g3v1649030, Lj1g3v3918010, Lj0g3v0020439, Lj0g3v0239689, Lj5g3v1696840, Lj0g3v0081439, Lj2g3v3319260, Lj0g3v0229089, Lj1g3v3892320, Lj5g3v1596260, Lj2g3v0522190, Lj4g3v0070940,
Lj0g3v0023259, Lj1g3v3438840, Lj1g3v2534920, Lj1g3v3753750, Lj5g3v0710980, Lj4g3v1073780, Lj4g3v0654490, Lj0g3v0207099, Lj1g3v3171150.2, Lj5g3v2240890, Lj0g3v0065269, Lj3g3v3056610, Lj0g3v0050479, Lj6g3v2017360, Lj6g3v0927120, Lj0g3v0096319, Lj1g3v4317490, Lj0g3v0093939, Lj0g3v0225999, Lj4g3v0880280, Lj6g3v1722670, Lj5g3v0615860, Lj0g3v0264969, Lj0g3v0134059, Lj0g3v0179769,
Lj6g3v0920910, Lj3g3v3690100, Lj2g3v0345040, Lj2g3v0483890, Lj3g3v0463500, Lj4g3v2803790, Lj0g3v0162989, Lj0g3v0112049, Lj0g3v0075219, Lj5g3v1204370, Lj1g3v0465600, Lj0g3v0017239, Lj2g3v0523400, Lj6g3v0920920, Lj1g3v3028250, Lj0g3v0271639, Lj4g3v2917610, Lj4g3v2017250, Lj4g3v3019480, Lj3g3v3362000, Lj0g3v0114769, Lj3g3v1378320, Lj0g3v0109709, Lj2g3v0343930.3, Lj2g3v2197690,
Lj4g3v1062230, Lj4g3v1389380, Lj0g3v0094849, Lj0g3v0074809, Lj5g3v1118390, Lj0g3v0199839, Lj0g3v0252089, Lj4g3v1107550, Lj6g3v2134260, Lj4g3v1572800, Lj1g3v4485320, Lj4g3v1512570, Lj4g3v3114080, Lj3g3v0755090, Lj2g3v1438490, Lj2g3v2970680, Lj3g3v1855800

Regulon: Lj6g3v0841450 targets
